L-proline degradation into L-glutamate in Niveispirillum lacus

Class: Amino-acid degradation. Proteins placed by automatic annotation (unreviewed entries).

Sub-pathway: L-glutamate from L-proline
Step 2 of 2: L-glutamate gamma-semialdehyde dehydrogenase (EC 1.2.1.88); proline dehydrogenase (EC 1.5.5.2). Genes: CHU95_17065 (A0A255YVP6)
  L-glutamate 5-semialdehyde + NAD(+) + H2O = L-glutamate + NADH + 2 H(+) [RHEA:30235]
  L-proline + a quinone = (S)-1-pyrroline-5-carboxylate + a quinol + H(+) [RHEA:23784]
